Organism: Brassica napus
Source: MapMan bin assignment (PLAZA 5.0)

Genes assigned to this bin (2):
- A08p18750
- C03p88130

MapMan bin: Chromatin organisation > DNA methylation > ROS1-mediated DNA demethylation > ROS1-recruitment complex > transposon-derived factor HDP2
Identifier: 12.5.3.2.5
Parent bin: Chromatin organisation > DNA methylation > ROS1-mediated DNA demethylation > ROS1-recruitment complex
